Organism: Zea mays
Source: MapMan bin assignment (MapMan store resource 537)

Protein (4):
- LOC100501351 (cytochrome c-like)
- LOC100383938 (cytochrome c)
- LOC100277932 (cytochrome c)
- LOC103642229 (cytochrome c)

CCM maturation system (15):
q6r9l3 q6r9h6 LOC103639106 Zm00001d002224 LOC100285875 q6r9c7 grmzm5g889905 LOC103645912 Zm00001d002204 LOC100273795 LOC100383068 LOC103642079 q6r9e9 grmzm5g867512 grmzm5g898647

MapMan bin: Cellular respiration > oxidative phosphorylation > cytochrome c
Identifier: 2.4.4
Parent bin: Cellular respiration > oxidative phosphorylation
Child terms with annotated genes: Cellular respiration > oxidative phosphorylation > cytochrome c > cytochrome c protein (4); Cellular respiration > oxidative phosphorylation > cytochrome c > CCM cytochrome c maturation system (system I) (15)
